A KEGG organism pathway
Organism: Kineothrix sp. MB12-C1 (Prokaryotes > Bacteria > Clostridia > Kineothrix)
Projected from a reference pathway through KEGG orthologs, so not all of it need apply to this organism.
Only part of this genome's gene assignments is listed here.

Reaction sequence 1 (genes listed for only part of it):
Step 1: Pyruvate => (R)-2-Methylmalate. Reaction R07399.
Step 2: (R)-2-Methylmalate <=> 2-Methylmaleate. (R)-2-Methylmalate <=> 2-Methylmaleate + H2O (R03896, EC 4.2.1.35). Catalysed by 3-isopropylmalate/(R)-2-methylmalate dehydratase large subunit: leuC (RBB56_00795); 3-isopropylmalate/(R)-2-methylmalate dehydratase small subunit: leuD (RBB56_00790).
Step 3: 2-Methylmaleate <=> D-erythro-3-Methylmalate. 2-Methylmaleate + H2O <=> D-erythro-3-Methylmalate (R03898, EC 4.2.1.35). Catalysed by 3-isopropylmalate/(R)-2-methylmalate dehydratase large subunit: leuC; 3-isopropylmalate/(R)-2-methylmalate dehydratase small subunit: leuD.
Step 4: D-erythro-3-Methylmalate <=> 2-Oxobutanoate. 2-Oxobutanoate + CO2 + NADH + H+ <=> D-erythro-3-Methylmalate + NAD+ (R00994, EC 1.1.1.85). Catalysed by 3-isopropylmalate dehydrogenase: leuB (RBB56_16935).

Further reactions:
- Pyruvate => (S)-2-Acetolactate. (S)-2-Acetolactate + CO2 <=> 2 Pyruvate (R00226, EC 2.2.1.6). Catalysed by acetolactate synthase I/II/III large subunit: ilvB (RBB56_00825), ilvB (RBB56_16945); acetolactate synthase I/III small subunit: ilvN (RBB56_00815), ilvN (RBB56_00820).

The pathway described above: C5-Branched dibasic acid metabolism - Kineothrix sp. MB12-C1
KEGG pathway kib00660
Class: Metabolism > Carbohydrate metabolism
